Histidine metabolism - Actomonas aquatica
KEGG pathway aaqw00340
Organism: Actomonas aquatica (Prokaryotes > Bacteria > Verrucomicrobiota > Actomonas)
The steps and any description are KEGG's general ones. This genome's genes are matched to them by orthology.
Class: Metabolism > Amino acid metabolism

[Histidine biosynthesis, PRPP => histidine (module M00026, partly present)]
(1) 5-Phospho-alpha-D-ribose 1-diphosphate <=> 1-(5-Phospho-D-ribosyl)-ATP. 1-(5-Phospho-D-ribosyl)-ATP + Diphosphate <=> ATP + 5-Phospho-alpha-D-ribose 1-diphosphate (R01071, EC 2.4.2.17). Catalysed by ATP phosphoribosyltransferase: hisG (K1X11_023215).
(2) 1-(5-Phospho-D-ribosyl)-ATP => Phosphoribosyl-AMP. Reaction R04035. No gene is listed for this step.
(3) Phosphoribosyl-AMP => 5-(5-Phospho-D-ribosylaminoformimino)-1-(5-phosphoribosyl)-imidazole-4-carboxamide. Phosphoribosyl-AMP + H2O <=> 5-(5-Phospho-D-ribosylaminoformimino)-1-(5-phosphoribosyl)-imidazole-4-carboxamide (R04037, EC 3.5.4.19). Catalysed by phosphoribosyl-AMP cyclohydrolase: hisI (K1X11_006825).
(4) 5-(5-Phospho-D-ribosylaminoformimino)-1-(5-phosphoribosyl)-imidazole-4-carboxamide <=> N-(5'-Phospho-D-1'-ribulosylformimino)-5-amino-1-(5''-phospho-D-ribosyl)-4-imidazolecarboxamide (R04640, EC 5.3.1.16). Catalysed by phosphoribosylformimino-5-aminoimidazole carboxamide ribotide isomerase: hisA (K1X11_003615).
(5) N-(5'-Phospho-D-1'-ribulosylformimino)-5-amino-1-(5''-phospho-D-ribosyl)-4-imidazolecarboxamide => D-erythro-1-(Imidazol-4-yl)glycerol 3-phosphate. N-(5'-Phospho-D-1'-ribulosylformimino)-5-amino-1-(5''-phospho-D-ribosyl)-4-imidazolecarboxamide + L-Glutamine <=> D-erythro-1-(Imidazol-4-yl)glycerol 3-phosphate + 1-(5'-Phosphoribosyl)-5-amino-4-imidazolecarboxamide + L-Glutamate (R04558, EC 4.3.2.10). Catalysed by imidazole glycerol-phosphate synthase subunit HisF: hisF (K1X11_001780); imidazole glycerol-phosphate synthase subunit HisH: hisH (K1X11_009490).
(6) D-erythro-1-(Imidazol-4-yl)glycerol 3-phosphate => 3-(Imidazol-4-yl)-2-oxopropyl phosphate. D-erythro-1-(Imidazol-4-yl)glycerol 3-phosphate <=> 3-(Imidazol-4-yl)-2-oxopropyl phosphate + H2O (R03457, EC 4.2.1.19). Catalysed by imidazoleglycerol-phosphate dehydratase: hisB (K1X11_009495).
(7) 3-(Imidazol-4-yl)-2-oxopropyl phosphate <=> L-Histidinol phosphate. L-Histidinol phosphate + 2-Oxoglutarate <=> 3-(Imidazol-4-yl)-2-oxopropyl phosphate + L-Glutamate (R03243, EC 2.6.1.9). Catalysed by histidinol-phosphate aminotransferase: hisC (K1X11_009500), hisC (K1X11_020335).
(8) L-Histidinol phosphate => L-Histidinol. L-Histidinol phosphate + H2O <=> L-Histidinol + Orthophosphate (R03013, EC 3.1.3.15). Catalysed by histidinol-phosphatase (PHP family): K1X11_015145; histidinol-phosphatase: hisN (K1X11_018250).
(9) L-Histidinol => L-Histidinal. L-Histidinol + NAD+ <=> L-Histidinal + NADH + H+ (R03012, EC 1.1.1.23). Catalysed by histidinol dehydrogenase: hisD (K1X11_009505).
(10) L-Histidinal => L-Histidine. L-Histidinal + H2O + NAD+ <=> L-Histidine + NADH + H+ (R01163, EC 1.1.1.23). Catalysed by histidinol dehydrogenase: hisD.

[Further reactions]
- Imidazole-4-acetaldehyde => Imidazole-4-acetate. Imidazole-4-acetaldehyde + NAD+ + H2O <=> Imidazole-4-acetate + NADH + H+ (R04065, EC 1.2.1.3). Catalysed by aldehyde dehydrogenase (NAD+): K1X11_012650.

[Compounds on the reference map, across all species]
L-Glutamate; 2-Oxoglutarate; L-Aspartate; 5-Phospho-alpha-D-ribose 1-diphosphate; L-Histidine; Carnosine; Histamine; N-Formimino-L-glutamate; Urocanate; L-Histidinol; N-Formyl-L-aspartate; N-Formyl-L-glutamate; L-Histidinol phosphate; N(pi)-Methyl-L-histidine; beta-Alanyl-N(pi)-methyl-L-histidine; 3-(Imidazol-4-yl)-2-oxopropyl phosphate; L-Histidinal; 1-(5-Phospho-D-ribosyl)-ATP; Phosphoribosyl-AMP; Imidazole-4-acetate; Imidazol-5-yl-pyruvate; N-Formimino-L-aspartate; 4-Imidazolone-5-propanoate; 1-(5-Phosphoribosyl)imidazole-4-acetate; D-erythro-1-(Imidazol-4-yl)glycerol 3-phosphate; 1-(5'-Phosphoribosyl)-5-amino-4-imidazolecarboxamide; 5-(5-Phospho-D-ribosylaminoformimino)-1-(5-phosphoribosyl)-imidazole-4-carboxamide; N-(5'-Phospho-D-1'-ribulosylformimino)-5-amino-1-(5''-phospho-D-ribosyl)-4-imidazolecarboxamide; N-Methylhistamine; Imidazole-4-acetaldehyde; (1-Ribosylimidazole)-4-acetate; 4-Imidazolone-5-acetate; 4-(beta-Acetylaminoethyl)imidazole; Hydantoin-5-propionate; Imidazole lactate; Ergothioneine; Thiourocanic acid; 4-Oxoglutaramate; Hercynine; Methylimidazole acetaldehyde; Methylimidazoleacetic acid; N-Carbamyl-L-glutamate; Isoglutamine; Formylisoglutamine; Dihydrourocanate; S-(Hercyn-2-yl)-L-cysteine S-oxide; gamma-L-Glutamyl-S-(hercyn-2-yl)-L-cysteine S-oxide

[Related pathways]
- Pentose phosphate pathway; Purine metabolism; Alanine, aspartate and glutamate metabolism
